Vegetative structure development

Organism: Prunus persica
Source: Plant Reactome R-PPE-9031670; GO: developmental vegetative growth (GO:0080186)

Inferred computationally, by protein orthology, from the curated rice pathway; names of forms and residue numbers follow that pathway's proteins.

Parent pathway: Growth and developmental processes
Sub-pathways:
- Regulation of leaf development
- Root structure development

Members (sub-pathways included) (40): LOC109950688, LOC18767363, LOC18767641, LOC18768123, LOC18768141, LOC18768202, LOC18768495, LOC18769347, LOC18769652, LOC18770346, LOC18770917, LOC18771391, LOC18771406, LOC18771486, LOC18772515, LOC18772726, LOC18772877, LOC18772934, LOC18773495, LOC18775938, LOC18776765, LOC18778626, LOC18780359, LOC18781583, LOC18782125, LOC18784172, LOC18784282, LOC18784874, LOC18785939, LOC18786428, LOC18786825, LOC18789500, LOC18790846, LOC18791292, LOC18791435, LOC18791709, LOC18792963, LOC18793621, PRUPE_1G136700, PRUPE_7G244900